Methylamine degradation in Actinomadura logoneensis

Class: One-carbon metabolism. Proteins placed by automatic annotation (unreviewed entries).

Other members. Genes: DZF91_33130 (A0A372JC48), DZF91_25370 (A0A372JFV0), DZF91_11565 (A0A372JNE3)
